Regulon: LOC106343789 targets
Species: Brassica oleracea
Database: PlantRegMap
Product: ethylene-responsive transcription factor ERF019
Method: promoter motif matches that lie in conserved elements or pass the FunTFBS conservation filter

Targets with a functional binding site (FunTFBS) (461):
LOC106339381, LOC106315526, LOC106322635, LOC106294180, LOC106310024, LOC106299883, LOC106344602, LOC106301699, LOC106326509, LOC106294490, LOC106319400, LOC106317935, LOC106325851, LOC106320844, LOC106331276, LOC106331487, LOC106305460, LOC106334177, LOC106326558, LOC106295211, LOC106318681, LOC106300365, LOC106308635, LOC106328438, LOC106312289,
LOC106315977, LOC106329936, LOC106319198, LOC106304190, LOC106329445, LOC106312404, LOC106312579, LOC106325868, LOC106311629, LOC106312809, LOC106303862, LOC106304186, LOC106333167, LOC106330747, LOC106327025, LOC106325211, LOC106327108, LOC106298286, LOC106306213, LOC106307879, LOC106342433, LOC106320321, LOC106343067, LOC106320870, LOC106333282,
LOC106330461, LOC106303728, LOC106336577, LOC106315768, LOC106292433, LOC106327106, LOC106341616, LOC106317655, LOC106329563, LOC106337324, LOC106308406, LOC106301624, LOC106333870, LOC106344726, LOC106298211, LOC106322634, LOC106317408, LOC106311132, LOC106301046, LOC106331709, LOC106332755, LOC106323047, LOC106295765, LOC106334414, LOC106331621,
LOC106325138, LOC106339094, LOC106334388, LOC106337475, LOC106322570, LOC106335007, LOC106311994, LOC106311481, LOC106313297, LOC106328124, LOC106293105, LOC106302278, LOC106334195, LOC106309659, LOC106325680, LOC106326767, LOC106330958, LOC106320554, LOC106293396, LOC106333809, LOC106333609, LOC106308325, LOC106327564, LOC106307554, LOC106336629,
LOC106303288, LOC106303582, LOC106313740, LOC106330798, LOC106300726, LOC106319212, LOC106293775, LOC106331547, LOC106339737, LOC106332342, LOC106339047, LOC106334014, LOC106321545, LOC106317977, LOC106328432, LOC106327335, LOC106312105, LOC106307865, LOC106327714, LOC106302011, LOC106302227, LOC106328693, LOC106306216, TRNAQ-UUG, LOC106297356,
LOC106341031, LOC106328416, LOC106326768, LOC106330400, LOC106308619, LOC106311926, LOC106320004, LOC106329483, LOC106326820, LOC106325011, LOC106305559, LOC106311842, LOC106317284, LOC106337638, LOC106322785, LOC106303826, LOC106337790, LOC106311840, LOC106317343, LOC106324745, LOC106325537, LOC106327512, LOC106295218, LOC106319619, LOC106337808,
LOC106335644, LOC106329787, LOC106303921, LOC106319030, LOC106309802, LOC106300990, LOC106312669, LOC106320972, LOC106316429, LOC106294479, LOC106297396, TRNAI-AAU, LOC106315229, LOC106300338, LOC106299803, LOC106315213, LOC106293995, LOC106329240, LOC106338632, LOC106305486, LOC106337353, LOC106304366, LOC106334460, LOC106326432, LOC106295464,
LOC106328097, LOC106340298, LOC106293122, LOC106343463, LOC106330737, LOC106320422, LOC106318189, LOC106336218, LOC106298372, LOC106324752, LOC106296435, LOC106330169, LOC106324773, LOC106312727, LOC106307571, LOC106308728, LOC106316966, LOC106334452, LOC106302914, LOC106336998, LOC106343464, LOC106318750, LOC106298053, LOC106313648, LOC106312236,
LOC106330855, LOC106325019, LOC106295632, LOC106301109, LOC106334910, LOC106293522, LOC106293846, LOC106325963, LOC106342745, LOC106333337, LOC106304408, LOC106329615, LOC106321020, LOC106341131, LOC106316208, LOC106344494, LOC106304633, LOC106306730, LOC106336232, LOC106309899, LOC106292838, LOC106310594, LOC106313700, LOC106320339, LOC106310770,
LOC106342510, LOC106339682, LOC106307714, LOC106318655, LOC106312010, LOC106331029, LOC106310145, LOC106334536, LOC106295668, LOC106334981, LOC106339261, LOC106330462, LOC106312301, LOC106341214, LOC106295427, LOC106319730, LOC106319608, LOC106342604, TRNAS-UGA, LOC106301711, LOC106301961, LOC106341814, LOC106330290, LOC106314637, LOC106300223,
LOC106322712, LOC106335817, LOC106334276, LOC106311936, LOC106299318, LOC106327186, LOC106328115, LOC106334655, LOC106331083, LOC106327952, LOC106318300, LOC106330455, LOC106328381, LOC106316929, LOC106336459, LOC106323818, LOC106325249, LOC106300063, LOC106322473, LOC106341884, LOC106343849, LOC106323727, LOC106306149, LOC106319181, LOC106323583,
LOC106299329, LOC106309584, LOC106340068, LOC106303323, LOC106335164, LOC106318407, LOC106320910, LOC106294543, LOC106321025, LOC106298841, LOC106327459, LOC106312514, LOC106334519, LOC106323915, LOC106327291, LOC106328460, LOC106311049, LOC106342892, LOC106307468, LOC106301592, LOC106332173, LOC106324136, LOC106326815, LOC106323441, LOC106313601,
LOC106309825, LOC106305515, LOC106332487, LOC106307505, LOC106343087, LOC106340150, LOC106341945, LOC106310153, LOC106324646, LOC106318279, LOC106315302, LOC106293648, LOC106331149, LOC106344006, LOC106342019, LOC106301389, LOC106310550, LOC106302853, LOC106304943, LOC106344570, LOC106341865, LOC106331089, LOC106303385, LOC106300912, LOC106339586,
LOC106344850, LOC106315608, LOC106311565, LOC106338751, LOC106295763, LOC106303261, LOC106315183, LOC106331481, LOC106309307, LOC106325768, LOC106317818, LOC106295391, LOC106309814, LOC106295875, LOC106329127, LOC106301131, LOC106297990, LOC106319022, LOC106318550, LOC106292898, LOC106306808, LOC106310091, LOC106318721, LOC106341691, LOC106318025,
LOC106317210, LOC106317067, LOC106298695, LOC106293104, LOC106317288, LOC106330742, LOC106303677, LOC106326565, LOC106337692, LOC106319370, LOC106300239, LOC106330191, LOC106295224, LOC106317285, LOC106327465, LOC106341795, LOC106311769, LOC106322442, LOC106315136, LOC106331904, LOC106341763, LOC106307391, LOC106308640, LOC106329325, LOC106322624,
LOC106327368, LOC106334699, LOC106343249, TRNAM-CAU, LOC106334949, LOC106329690, LOC106301251, LOC106325253, LOC106313114, LOC106306153, LOC106323254, LOC106318549, LOC106301231, LOC106312300, LOC106334440, LOC106315128, LOC106317213, LOC106340431, LOC106318054, LOC106309849, LOC106328421, LOC106293031, LOC106305192, LOC106297686, LOC106305898,
LOC106296303, LOC106301978, LOC106343518, LOC106305424, LOC106310705, LOC106338964, LOC106341197, LOC106341987, LOC106319298, LOC106301572, LOC106323649, LOC106312354, LOC106335470, LOC106330119, LOC106299166, LOC106312453, LOC106318623, LOC106324589, LOC106317183, LOC106300185, LOC106294966, LOC106316350, LOC106294402, LOC106326908, LOC106343531,
LOC106324742, LOC106307440, TRNAS-CGA, LOC106303906, LOC106327684, LOC106293034, LOC106318778, LOC106308708, LOC106339297, LOC106330298, LOC106310470, LOC106296901, LOC106339613, LOC106314043, LOC106296357, LOC106311613, LOC106337024, LOC106335304, LOC106319527, LOC106327169, LOC106339729, LOC106307783, LOC106305100, LOC106317008, LOC106298570,
LOC106329328, LOC106311201, LOC106335046, LOC106336234, LOC106295234, LOC106305011, LOC106306449, LOC106344980, LOC106317246, LOC106327762, LOC106331152

Targets with a motif in a conserved element (1505):
LOC106301050, LOC106342190, LOC106304266, LOC106312657, LOC106307635, LOC106306485, LOC106329202, LOC106338767, LOC106304079, LOC106327972, LOC106307165, LOC106334445, LOC106343698, LOC106309995, LOC106304373, LOC106343991, LOC106338915, LOC106311500, LOC106335248, LOC106322685, LOC106324412, LOC106329528, LOC106309119, LOC106318764, LOC106329982,
LOC106338122, LOC106324979, LOC106335163, LOC106307410, LOC106332646, LOC106295441, LOC106311021, LOC106306026, LOC106319923, LOC106342951, LOC106293704, LOC106308701, LOC106334096, LOC106308742, LOC106294401, LOC106307277, LOC106312769, LOC106336111, LOC106339284, LOC106334962, LOC106342058, LOC106335150, LOC106312325, LOC106326932, LOC106336656,
LOC106332987, LOC106292945, LOC106343617, LOC106303480, LOC106335860, LOC106304032, LOC106328402, LOC106343730, LOC106318934, LOC106331491, LOC106296534, LOC106318045, LOC106336251, LOC106303207, LOC106327365, TRNAS-AGA, LOC106317926, LOC106306455, LOC106302098, LOC106318013, LOC106312414, LOC106315946, LOC106338746, LOC106341543, LOC106314379,
LOC106334139, LOC106344456, LOC106336499, LOC106293902, LOC106307177, LOC106318710, LOC106294635, LOC106302317, LOC106319764, LOC106335692, LOC106324839, LOC106325121, LOC106297712, LOC106341598, LOC106295160, LOC106332677, LOC106336383, LOC106319755, LOC106332898, LOC106332011, LOC106341565, LOC106327005, LOC106306585, TRNAL-CAG, LOC106327458,
LOC106341713, LOC106306214, LOC106305397, LOC106334935, LOC106335297, LOC106308060, LOC106344393, LOC106318762, LOC106331985, LOC106320483, LOC106332155, LOC106327392, LOC106321272, LOC106327222, LOC106319882, LOC106313188, LOC106310790, LOC106331358, LOC106316763, LOC106318097, LOC106315841, LOC106338415, LOC106344924, LOC106320980, LOC106342043,
LOC106304957, LOC106341898, LOC106319024, LOC106307653, LOC106317085, LOC106335533, LOC106318477, TRNAP-UGG, LOC106322896, LOC106327658, LOC106315548, LOC106336166, LOC106343580, LOC106318371, LOC106306364, LOC106342624, LOC106315458, LOC106341950, LOC106318361, LOC106339487, LOC106319323, LOC106315736, LOC106326578, LOC106296831, LOC106301166,
LOC106303210, LOC106301220, LOC106321224, LOC106318478, LOC106315547, nad4L, LOC106294013, LOC106330680, LOC106300593, LOC106296708, LOC106327908, LOC106292510, LOC106334249, LOC106292347, LOC106307928, LOC106325051, LOC106328909, LOC106301239, LOC106299589, LOC106303510, LOC106318239, LOC106332067, LOC106327292, LOC106342094, LOC106308420,
LOC106332990, LOC106318035, LOC106337391, LOC106292932, LOC106307016, LOC106339337, LOC106323663, LOC106307721, LOC106300740, LOC106342029, LOC106307166, LOC106330901, LOC106298477, LOC106299777, LOC106326434, LOC106315406, LOC106323975, LOC106300739, LOC106306970, LOC106335083, TRNAL-AAG, LOC106342407, LOC106296895, LOC106303960, LOC106306013,
LOC106307995, LOC106301236, LOC106339914, LOC106311764, LOC106333075, LOC106323301, LOC106327328, LOC106301565, LOC106312357, LOC106323870, LOC106309751, LOC106336580, LOC106298871, LOC106315744, LOC106292856, LOC106295007, LOC106311906, LOC106339168, LOC106295943, LOC106342068, LOC106309792, LOC106331279, LOC106313267, LOC106344475, LOC106335114,
LOC106300876, LOC106307756, LOC106313704, LOC106306170, LOC106295971, LOC106306605, LOC106307735, LOC106316860, LOC106330827, LOC106343637, LOC106336791, LOC106297474, LOC106344022, LOC106304257, LOC106340436, LOC106318994, LOC106303357, LOC106319426, LOC106306050, LOC106316398, LOC106305415, LOC106322874, LOC106328010, LOC106295598, LOC106296631,
LOC106299177, LOC106294980, LOC106344282, LOC106326116, LOC106329302, LOC106309627, LOC106307731, LOC106335301, LOC106292196, LOC106325891, LOC106332146, LOC106341597, LOC106327932, LOC106330692, LOC106294617, LOC106297957, LOC106298194, LOC106315773, LOC106331842, LOC106309436, LOC106328380, LOC106315335, LOC106319319, LOC106332280, LOC106299853,
LOC106316094, LOC106333204, LOC106318174, LOC106306955, LOC106294520, LOC106334101, LOC106339501, LOC106308122, LOC106299769, LOC106333385, LOC106301613, LOC106341116, LOC106322698, LOC106302538, LOC106328011, LOC106325187, LOC106309448, LOC106335334, LOC106329501, LOC106296663, LOC106309579, LOC106320960, LOC106342015, LOC106293646, LOC106338644,
LOC106318036, LOC106315713, LOC106327350, LOC106307868, LOC106339735, LOC106313952, LOC106340959, LOC106316092, LOC106309534, LOC106337416, LOC106313008, LOC106309787, LOC106311567, LOC106327592, TRNAG-GCC, LOC106315717, LOC106318231, LOC106303809, LOC106295725, LOC106335516, LOC106327382, LOC106303732, LOC106328385, LOC106303093, LOC106304306,
LOC106319781, LOC106326901, LOC106339408, LOC106328020, LOC106293003, LOC106297083, LOC106319513, LOC106300548, LOC106298855, LOC106335067, LOC106293212, LOC106296077, LOC106299916, LOC106312702, LOC106340323, LOC106322863, LOC106336484, LOC106311411, LOC106301656, TRNAA-UGC, LOC106339394, LOC106311749, LOC106337302, LOC106312353, LOC106301985,
LOC106319002, LOC106318746, LOC106296463, LOC106323232, LOC106294986, LOC106338170, LOC106293528, LOC106320021, LOC106323778, LOC106326469, LOC106302748, LOC106302397, LOC106325700, LOC106310782, LOC106294507, LOC106321166, LOC106312947, LOC106331230, LOC106335912, LOC106340697, LOC106305313, LOC106322447, LOC106294928, LOC106335044, LOC106299563,
LOC106338976, LOC106322529, LOC106294657, LOC106320311, LOC106310555, LOC106293208, LOC106344427, LOC106320796, LOC106339793, LOC106331772, LOC106320214, LOC106336655, LOC106307592, LOC106332801, LOC106306458, LOC106310917, LOC106318777, LOC106336504, LOC106330093, LOC106311244, LOC106321351, LOC106318559, LOC106318099, LOC106311809, LOC106311547,
LOC106312037, LOC106341200, LOC106306870, LOC106303148, LOC106326726, LOC106336408, LOC106332409, LOC106315472, LOC106327797, LOC106306629, LOC106301344, LOC106294430, LOC106334345, LOC106298730, LOC106302084, LOC106298807, LOC106339474, LOC106340864, LOC106295773, LOC106319478, LOC106329248, LOC106315890, LOC106322918, LOC106300453, LOC106307588,
LOC106337776, LOC106292867, LOC106314535, LOC106318144, LOC106299917, LOC106319569, LOC106311656, LOC106326640, LOC106312465, LOC106292885, LOC106324933, LOC106327519, LOC106327810, LOC106332820, LOC106303489, LOC106319229, LOC106325417, LOC106318662, LOC106313071, LOC106294287, LOC106344562, LOC106312599, LOC106318510, LOC106320488, LOC106312201,
LOC106304060, LOC106342864, LOC106304708, LOC106319691, LOC106317415, LOC106326921, LOC106335625, LOC106319877, LOC106327761, LOC106320416, LOC106342524, LOC106297867, LOC106294301, LOC106312130, LOC106300044, TRNAF-GAA, LOC106319928, LOC106317912, LOC106300580, LOC106344353, LOC106307056, LOC106316954, LOC106305806, LOC106315123, LOC106298553,
LOC106309639, LOC106307790, LOC106318016, LOC106317895, LOC106310071, LOC106295880, LOC106294753, LOC106294587, LOC106302107, LOC106294927, LOC106334529, LOC106335128, LOC106337111, LOC106310838, LOC106336151, LOC106322162, LOC106316723, LOC106320215, LOC106336736, LOC106319813, LOC106326797, LOC106335841, LOC106331037, LOC106298459, LOC106311587,
LOC106309603, LOC106295195, LOC106312817, LOC106335486, LOC106299172, LOC106309669, LOC106293806, LOC106296856, LOC106318313, LOC106318250, LOC106337447, LOC106299319, LOC106314397, LOC106317338, LOC106310255, LOC106333884, LOC106328250, LOC106324880, LOC106310840, LOC106316786, LOC106301539, LOC106339541, TRNAH-GUG, LOC106295381, LOC106327098,
LOC106307665, LOC106311006, LOC106344546, LOC106294670, LOC106312686, LOC106293891, LOC106343431, LOC106301916, LOC106324711, orf101e, LOC106341861, LOC106307380, LOC106292964, LOC106323025, LOC106338641, LOC106294664, LOC106313680, LOC106292181, LOC106303954, LOC106313887, LOC106319038, LOC106303233, LOC106326774, LOC106301876, LOC106306321,
LOC106337284, LOC106326149, LOC106336513, LOC106337720, LOC106333355, LOC106334686, LOC106307039, LOC106341242, LOC106336919, LOC106294566, LOC106328279, LOC106293072, LOC106311580, LOC106333769, LOC106337236, LOC106294428, LOC106327974, LOC106306888, LOC106307696, LOC106314015, LOC106318865, LOC106298644, LOC106309667, LOC106294870, LOC106317834,
LOC106307218, LOC106318158, LOC106304103, LOC106295991, LOC106320183, LOC106341572, LOC106299784, LOC106318748, LOC106305902, LOC106303730, LOC106336768, LOC106305912, LOC106302029, LOC106295110, LOC106333968, LOC106307463, LOC106293213, LOC106344034, LOC106306280, LOC106298674, LOC106304219, LOC106310595, LOC106295760, LOC106343515, LOC106294272,
LOC106339373, LOC106331769, LOC106335250, LOC106329080, LOC106313521, LOC106333247, LOC106296232, LOC106319210, LOC106340539, LOC106308346, LOC106332497, LOC106341960, LOC106324655, LOC106330047, LOC106333933, LOC106330868, LOC106318237, LOC106318592, LOC106309284, LOC106324581, LOC106327945, LOC106342074, LOC106295847, LOC106340103, LOC106339283,
LOC106320417, LOC106311741, LOC106295387, LOC106331981, LOC106294637, LOC106334268, LOC106305957, LOC106305884, LOC106328856, LOC106312109, LOC106298099, LOC106313975, LOC106312848, LOC106333835, LOC106300023, LOC106310350, LOC106306572, LOC106312646, LOC106308110, LOC106312581, LOC106326459, LOC106342105, LOC106330452, TRNAW-CCA, LOC106340377,
LOC106319575, LOC106295181, LOC106295123, LOC106342192, LOC106317633, LOC106342488, LOC106300540, LOC106312263, LOC106318819, LOC106308600, LOC106341343, LOC106306252, LOC106317987, LOC106326962, LOC106343458, LOC106332427, LOC106342412, LOC106342104, LOC106300121, LOC106331147, TRNAV-AAC, LOC106317925, LOC106335695, LOC106306799, LOC106328850,
LOC106338949, LOC106318595, LOC106331419, LOC106296472, TRNAS-GCU, LOC106292805, LOC106306602, LOC106315843, LOC106337298, LOC106328188, LOC106333744, LOC106341802, LOC106338768, LOC106317624, LOC106315502, LOC106324766, LOC106342591, LOC106311974, LOC106343052, LOC106324694, LOC106323413, LOC106294698, LOC106294953, LOC106331691, LOC106306759,
LOC106297010, LOC106309103, LOC106315482, LOC106318999, LOC106327874, LOC106292847, LOC106327063, LOC106329038, LOC106295912, LOC106316594, LOC106343560, LOC106328759, LOC106304035, LOC106295513, LOC106320686, LOC106315273, LOC106344015, LOC106332232, LOC106326473, LOC106339850, LOC106295791, TRNAD-GUC, LOC106313083, LOC106337979, LOC106322843,
LOC106311423, LOC106319766, LOC106300460, LOC106343510, LOC106332860, LOC106294833, LOC106329101, LOC106294958, LOC106327339, LOC106304282, LOC106303565, LOC106296508, LOC106296580, LOC106310707, LOC106319707, LOC106331595, LOC106323074, LOC106334781, LOC106311286, LOC106327201, LOC106294662, TRNAA-AGC, LOC106302509, LOC106333057, LOC106325907,
LOC106298665, LOC106315872, LOC106336830, LOC106317870, LOC106328242, LOC106307222, LOC106328218, LOC106312959, LOC106295493, LOC106320190, LOC106307847, LOC106308911, LOC106313392, LOC106306236, LOC106292924, LOC106305081, LOC106344328, LOC106313049, LOC106315859, LOC106320722, LOC106318065, LOC106332112, LOC106310869, LOC106305864, LOC106310384,
LOC106305979, LOC106341252, LOC106293686, LOC106305958, LOC106340433, LOC106331789, LOC106292450, LOC106292593, LOC106309406, LOC106312637, LOC106313108, LOC106342546, LOC106334368, LOC106312911, LOC106317063, LOC106326442, LOC106343715, LOC106308771, LOC106322567, LOC106300448, LOC106340175, LOC106310439, LOC106334090, LOC106336406, LOC106304220,
LOC106325309, LOC106309705, LOC106293549, LOC106295870, LOC106298237, LOC106308954, LOC106295849, LOC106297785, LOC106312612, LOC106299887, LOC106313426, LOC106332560, LOC106310169, LOC106343817, LOC106330232, LOC106319311, LOC106338753, LOC106297766, LOC106296843, LOC106300904, LOC106327524, LOC106334578, LOC106344019, LOC106335883, LOC106328755,
LOC106315897, LOC106342637, LOC106305212, LOC106303383, LOC106297005, LOC106313238, LOC106295283, LOC106326166, LOC106324612, LOC106342494, LOC106306854, LOC106325741, LOC106330770, LOC106306121, LOC106335608, LOC106329473, LOC106319523, LOC106328825, LOC106309271, LOC106292968, LOC106319443, LOC106326399, LOC106315384, LOC106317989, LOC106313517,
LOC106302318, LOC106308421, LOC106342740, LOC106329913, LOC106334898, LOC106305624, LOC106296851, LOC106319333, LOC106319316, LOC106343961, LOC106331264, LOC106313756, LOC106334756, LOC106307643, LOC106318652, LOC106294765, LOC106295356, LOC106335186, LOC106322558, LOC106307004, LOC106336776, LOC106337307, LOC106318072, LOC106344008, LOC106298639,
LOC106342367, LOC106325927, LOC106336048, LOC106294679, LOC106300320, LOC106314937, LOC106319346, LOC106310185, LOC106329196, LOC106300953, LOC106302274, LOC106333942, LOC106333859, LOC106304932, LOC106335310, LOC106311845, LOC106300609, LOC106335776, trnQ, LOC106334100, LOC106322920, LOC106317873, LOC106307759, LOC106298469, LOC106320486,
LOC106315813, LOC106311324, LOC106325759, LOC106332319, LOC106324650, LOC106305989, LOC106306000, LOC106296161, LOC106315848, LOC106308082, LOC106312697, LOC106303772, LOC106344997, LOC106301840, trnK, LOC106306567, TRNAI-UAU, LOC106292534, LOC106296570, LOC106302465, LOC106322534, LOC106296855, LOC106334607, LOC106325647, LOC106320481,
LOC106328492, LOC106313371, LOC106327460, LOC106312068, LOC106294789, LOC106328265, LOC106312228, LOC106343263, LOC106318676, LOC106323169, LOC106323399, LOC106310592, LOC106343311, LOC106297747, LOC106313960, LOC106309671, LOC106334846, LOC106327224, LOC106325380, LOC106321728, LOC106340480, LOC106310209, LOC106293590, LOC106293390, LOC106341096,
LOC106305874, LOC106300523, LOC106312256, LOC106332429, LOC106309544, LOC106300230, LOC106307957, LOC106300034, LOC106310994, LOC106315633, LOC106331579, LOC106341760, LOC106329452, LOC106343641, LOC106304271, LOC106298530, LOC106315714, LOC106325671, LOC106293966, LOC106316433, LOC106303325, LOC106339256, LOC106337467, LOC106327213, LOC106335653,
LOC106320353, LOC106332084, LOC106313504, LOC106336023, LOC106301619, LOC106306913, LOC106296355, LOC106343163, LOC106341658, LOC106304601, LOC106329360, LOC106298541, LOC106313664, LOC106319071, LOC106319554, LOC106311085, LOC106302606, LOC106325843, LOC106338121, LOC106294959, LOC106340873, LOC106306827, LOC106305626, LOC106304915, LOC106341030,
LOC106315507, LOC106311234, LOC106307871, LOC106343725, LOC106331323, LOC106297114, LOC106332236, LOC106338366, LOC106326203, LOC106308427, LOC106307433, LOC106296368, LOC106332433, LOC106303696, LOC106331388, LOC106307256, LOC106295382, LOC106327295, LOC106319261, LOC106307763, LOC106320087, LOC106322796, LOC106295738, LOC106334624, LOC106335028,
LOC106301114, LOC106299594, LOC106297702, LOC106300248, LOC106292807, LOC106343285, LOC106337527, LOC106339484, LOC106342526, LOC106330307, LOC106295485, LOC106300962, LOC106295708, LOC106318422, LOC106338117, LOC106326157, LOC106305156, LOC106324028, LOC106320264, LOC106341988, LOC106334784, LOC106310066, LOC106329535, LOC106308579, LOC106309377,
LOC106323237, LOC106328506, LOC106331887, LOC106335403, LOC106319140, LOC106311855, LOC106307303, LOC106318631, LOC106301197, LOC106293470, LOC106331369, LOC106318215, LOC106335064, LOC106342648, LOC106317743, LOC106318567, LOC106342828, LOC106300164, LOC106296790, LOC106310443, LOC106343602, LOC106293864, LOC106295905, TRNAK-UUU, LOC106317974,
LOC106325255, LOC106305733, LOC106344232, LOC106328600, LOC106308348, LOC106313746, LOC106327951, LOC106307123, LOC106344192, TRNAR-ACG, LOC106304582, LOC106317724, LOC106332149, LOC106313022, LOC106315756, LOC106301568, LOC106312251, LOC106294834, LOC106339495, LOC106302101, LOC106295521, LOC106334516, LOC106298645, LOC106320067, LOC106318521,
LOC106324959, LOC106313321, LOC106336055, LOC106326766, LOC106342595, LOC106337511, LOC106295887, LOC106317394, LOC106343123, LOC106293924, LOC106296015, LOC106336584, LOC106331370, orf115b, LOC106299175, LOC106311246, LOC106327914, LOC106319264, LOC106300096, LOC106327820, TRNAE-CUC, LOC106313512, LOC106322516, LOC106311259, LOC106331629,
LOC106343154, LOC106311002, LOC106297903, LOC106309466, LOC106341491, LOC106294098, LOC106334010, LOC106334791, LOC106306975, LOC106311723, LOC106341405, LOC106325691, LOC106303007, LOC106327949, LOC106332753, LOC106315512, LOC106292791, LOC106306352, LOC106326668, LOC106326943, LOC106292167, LOC106317371, LOC106305735, LOC106325859, LOC106335585,
LOC106328406, LOC106339067, LOC106342783, LOC106298151, LOC106324437, LOC106324256, LOC106336606, LOC106306951, LOC106299042, LOC106297349, LOC106306198, LOC106344515, LOC106341707, LOC106332915, LOC106300362, LOC106296268, LOC106313662, LOC106313324, LOC106339120, LOC106319647, LOC106311378, LOC106309879, LOC106300319, LOC106337822, LOC106309911,
LOC106318125, LOC106299534, LOC106299643, LOC106296318, LOC106334430, LOC106313494, LOC106308157, LOC106327352, LOC106325793, LOC106333658, LOC106331058, LOC106322596, LOC106312615, LOC106306484, LOC106306588, LOC106299821, LOC106333696, LOC106342398, LOC106304599, LOC106330146, LOC106343252, LOC106335272, LOC106296863, LOC106312394, LOC106319762,
LOC106323056, LOC106341874, LOC106311205, LOC106306804, LOC106298298, LOC106303506, LOC106312110, LOC106306473, LOC106335309, LOC106293793, LOC106301469, LOC106342594, LOC106333694, LOC106322694, LOC106326880, LOC106334303, nad9, LOC106297036, LOC106319238, LOC106303783, LOC106341999, LOC106312966, LOC106337680, LOC106293872, LOC106301620,
LOC106314012, LOC106300544, LOC106341773, LOC106299811, LOC106310126, LOC106300282, LOC106329811, LOC106318522, LOC106308753, LOC106339026, LOC106296552, LOC106295262, LOC106299843, LOC106326369, LOC106298566, LOC106342603, LOC106334684, LOC106314135, LOC106316825, LOC106312722, LOC106304861, LOC106307129, LOC106301374, LOC106306389, LOC106342856,
LOC106297767, LOC106339437, LOC106344366, LOC106315878, LOC106331569, LOC106329315, LOC106298407, LOC106344139, LOC106324878, LOC106343837, LOC106329482, LOC106309766, LOC106330924, LOC106301161, LOC106319598, LOC106293057, LOC106292339, LOC106305651, LOC106298505, LOC106312543, LOC106312476, LOC106342159, LOC106298378, LOC106295357, LOC106312502,
LOC106325645, LOC106325796, LOC106336351, LOC106315833, LOC106307491, LOC106296934, LOC106312318, LOC106295072, LOC106335080, LOC106333682, LOC106328467, LOC106310318, LOC106311702, LOC106299506, LOC106292819, LOC106313147, LOC106312129, TRNAN-GUU, LOC106332200, LOC106336129, LOC106309154, LOC106332004, LOC106292596, LOC106323144, LOC106341690,
LOC106327585, LOC106311138, LOC106309992, LOC106317773, LOC106295557, LOC106329715, LOC106321151, LOC106298685, LOC106306064, LOC106307079, LOC106318954, LOC106326016, LOC106299136, LOC106305750, LOC106342902, LOC106339967, LOC106329337, LOC106326976, LOC106303512, LOC106292543, LOC106334312, LOC106298401, LOC106313697, LOC106341245, LOC106316266,
LOC106318962, LOC106322831, LOC106316115, LOC106343188, LOC106297064, LOC106305237, LOC106296881, LOC106324748, LOC106306047, LOC106322088, LOC106297012, LOC106314559, LOC106311715, LOC106305537, LOC106293780, LOC106339677, LOC106296556, LOC106316906, LOC106294352, LOC106313429, LOC106342091, LOC106338034, LOC106334304, LOC106344592, LOC106321350,
LOC106299577, LOC106338597, LOC106333822, LOC106318932, LOC106335229, LOC106331362, LOC106300724, LOC106343575, LOC106304496, LOC106318558, LOC106341904, LOC106304517, LOC106326972, TRNAQ-CUG, LOC106334685, LOC106342383, LOC106323029, LOC106327618, LOC106300497, LOC106324173, LOC106319683, LOC106318737, LOC106301241, LOC106298274, LOC106319517,
LOC106341723, LOC106329030, LOC106339561, LOC106344878, LOC106344272, LOC106301334, LOC106311188, LOC106293256, LOC106308191, LOC106306273, LOC106322862, LOC106344687, LOC106336503, LOC106292744, LOC106336410, LOC106328811, LOC106331736, LOC106342113, LOC106304264, LOC106323199, LOC106336648, LOC106295197, LOC106342639, LOC106341740, LOC106292564,
LOC106319385, LOC106342528, LOC106326480, LOC106323456, LOC106331490, LOC106309816, LOC106344066, LOC106312656, LOC106315918, LOC106323698, LOC106316078, LOC106299716, LOC106312655, LOC106318914, LOC106310742, LOC106317913, LOC106310507, LOC106309494, LOC106296562, LOC106294558, LOC106309939, LOC106306039, LOC106323191, LOC106307459, LOC106336566,
LOC106337008, LOC106301056, LOC106328026, LOC106336223, LOC106340993, LOC106312145, LOC106318791, LOC106336058, LOC106333941, LOC106311933, LOC106297908, LOC106332091, LOC106323259, LOC106301591, LOC106311020, LOC106342619, LOC106298204, TRNAT-UGU, LOC106302996, LOC106319168, LOC106324913, LOC106319549, LOC106315649, LOC106310531, LOC106313900,
LOC106292648, LOC106296344, LOC106313165, LOC106300241, LOC106295857, LOC106317828, LOC106335726, LOC106305535, LOC106332003, LOC106339364, LOC106333126, LOC106303976, LOC106295413, LOC106341741, LOC106312942, LOC106293733, LOC106323138, LOC106315683, LOC106336865, LOC106296434, LOC106312423, LOC106318584, LOC106299848, LOC106326014, LOC106320111,
LOC106292258, LOC106344904, LOC106306101, LOC106335780, LOC106301514, LOC106317520, LOC106315798, LOC106339544, LOC106335284, LOC106293612, LOC106309540, LOC106301787, LOC106331305, LOC106323692, LOC106305930, LOC106296489, LOC106298178, LOC106341606, LOC106316229, LOC106329722, LOC106332834, LOC106312191, LOC106332649, LOC106293409, LOC106325708,
LOC106341369, LOC106297545, LOC106333913, LOC106301281, LOC106330058
